A KEGG organism pathway
Organism: Mycoplasma putrefaciens KS1 (Prokaryotes > Bacteria > Mycoplasmatota > Mycoplasma)
Genes are placed on KEGG's reference pathway by orthology. The organism may not use every step.

Genes:
- pstS (MPUT_0248): phosphate ABC transporter, substrate-binding protein [K02040]
- dnaA (MPUT_0001): chromosomal replication initiator protein DnaA [K02313]

The pathway described above: Two-component system - Mycoplasma putrefaciens KS1
KEGG pathway mpf02020
Class: Environmental Information Processing > Signal transduction
